L-valine degradation in Drosophila grimshawi

Class: Amino-acid degradation. Proteins placed by automatic annotation (unreviewed entries).

Member: 3-hydroxyisobutyrate dehydrogenase (EC 1.1.1.31). Genes: Dgri\GH19800 (Dgri_GH19800, B4JA17)
  3-hydroxy-2-methylpropanoate + NAD(+) = 2-methyl-3-oxopropanoate + NADH + H(+) [RHEA:17681]
Member: 3-hydroxyisobutyryl-CoA hydrolase (EC 3.1.2.4). Genes: Dgri\GH16630 (Dgri_GH16630, B4JU41)
  3-hydroxy-2-methylpropanoyl-CoA + H2O = 3-hydroxy-2-methylpropanoate + CoA + H(+) [RHEA:20888]
